IMP biosynthesis via de novo pathway in Algoriphagus ornithinivorans

Class: Purine metabolism. Proteins placed by automatic annotation (unreviewed entries).

Sub-pathway: IMP from 5-formamido-1-(5-phospho-D-ribosyl)imidazole-4-carboxamide
Step 1 of 1: IMP cyclohydrolase (EC 3.5.4.10); phosphoribosylaminoimidazolecarboxamide formyltransferase (EC 2.1.2.3). Genes: purH (SAMN04488519_101165, A0A1I5AHT1)
  IMP + H2O = 5-formamido-1-(5-phospho-D-ribosyl)imidazole-4-carboxamide [RHEA:18445]
  (6R)-10-formyltetrahydrofolate + 5-amino-1-(5-phospho-beta-D-ribosyl)imidazole-4-carboxamide = 5-formamido-1-(5-phospho-D-ribosyl)imidazole-4-carboxamide + (6S)-5,6,7,8-tetrahydrofolate [RHEA:22192]

Sub-pathway: N(1)-(5-phospho-D-ribosyl)glycinamide from 5-phospho-alpha-D-ribose 1-diphosphate
Step 2 of 2: phosphoribosylamine--glycine ligase (EC 6.3.4.13). Genes: purD (SAMN04488519_101190, A0A1I5AK43)
  5-phospho-beta-D-ribosylamine + glycine + ATP = N(1)-(5-phospho-beta-D-ribosyl)glycinamide + ADP + phosphate + H(+) [RHEA:17453]

Sub-pathway: N(2)-formyl-N(1)-(5-phospho-D-ribosyl)glycinamide from N(1)-(5-phospho-D-ribosyl)glycinamide (10-formyl THF route)
Step 1 of 1: phosphoribosylglycinamide formyltransferase 1 (EC 2.1.2.2). Genes: purN (SAMN04488519_101168, A0A1I5AHW8)
  N(1)-(5-phospho-beta-D-ribosyl)glycinamide + (6R)-10-formyltetrahydrofolate = N(2)-formyl-N(1)-(5-phospho-beta-D-ribosyl)glycinamide + (6S)-5,6,7,8-tetrahydrofolate + H(+) [RHEA:15053]

Sub-pathway: 5-amino-1-(5-phospho-D-ribosyl)imidazole from N(2)-formyl-N(1)-(5-phospho-D-ribosyl)glycinamide
Step 2 of 2: phosphoribosylformylglycinamidine cyclo-ligase (EC 6.3.3.1). Genes: SAMN04488519_104214 (A0A1I5F4T6)
  2-formamido-N(1)-(5-O-phospho-beta-D-ribosyl)acetamidine + ATP = 5-amino-1-(5-phospho-beta-D-ribosyl)imidazole + ADP + phosphate + H(+) [RHEA:23032]

Sub-pathway: 5-amino-1-(5-phospho-D-ribosyl)imidazole-4-carboxylate from 5-amino-1-(5-phospho-D-ribosyl)imidazole (N5-CAIR route)
Step 1 of 2: 5-(carboxyamino)imidazole ribonucleotide synthase (EC 6.3.4.18). Genes: purK (SAMN04488519_105362, A0A1I5GG15)
  5-amino-1-(5-phospho-beta-D-ribosyl)imidazole + hydrogencarbonate + ATP = 5-carboxyamino-1-(5-phospho-D-ribosyl)imidazole + ADP + phosphate + 2 H(+) [RHEA:19317]
Step 2 of 2: 5-(carboxyamino)imidazole ribonucleotide mutase (EC 5.4.99.18). Genes: purE (SAMN04488519_105363, A0A1I5GG65)
  5-carboxyamino-1-(5-phospho-D-ribosyl)imidazole + H(+) = 5-amino-1-(5-phospho-D-ribosyl)imidazole-4-carboxylate [RHEA:13193]

Sub-pathway: 5-amino-1-(5-phospho-D-ribosyl)imidazole-4-carboxamide from 5-amino-1-(5-phospho-D-ribosyl)imidazole-4-carboxylate
Step 1 of 2: phosphoribosylaminoimidazolesuccinocarboxamide synthase (EC 6.3.2.6). Genes: purC (SAMN04488519_102182, A0A1I5C7E1)
  5-amino-1-(5-phospho-D-ribosyl)imidazole-4-carboxylate + L-aspartate + ATP = (2S)-2-[5-amino-1-(5-phospho-beta-D-ribosyl)imidazole-4-carboxamido]succinate + ADP + phosphate + 2 H(+) [RHEA:22628]
Step 2 of 2: adenylosuccinate lyase (EC 4.3.2.2). Genes: SAMN04488519_101330 (A0A1I5AZF1)
  N(6)-(1,2-dicarboxyethyl)-AMP = fumarate + AMP [RHEA:16853]
  (2S)-2-[5-amino-1-(5-phospho-beta-D-ribosyl)imidazole-4-carboxamido]succinate = 5-amino-1-(5-phospho-beta-D-ribosyl)imidazole-4-carboxamide + fumarate [RHEA:23920]

Sub-pathway: formate from 10-formyl-5,6,7,8-tetrahydrofolate
Step 1 of 1: formyltetrahydrofolate deformylase (EC 3.5.1.10). Genes: purU (SAMN04488519_105252, A0A1I5G8A1)
  (6R)-10-formyltetrahydrofolate + H2O = (6S)-5,6,7,8-tetrahydrofolate + formate + H(+) [RHEA:19833]
